One subsystem of AGORA2 Obesumbacterium proteus DSM 2777, a genome-scale metabolic model of Obesumbacterium proteus DSM 2777, version 2.01: 189 reactions and 29 genes (part 1 of 2).
Reactions are grouped by the subsystem they have in other AGORA2 strains.

1. 14-methyl-hexa-decanoyl-ACP[acyl-carrier-protein] transferase, EC 2.3.1.180
   14-methyl-hexa-decanoyl-ACP + Coenzyme A <=> acyl carrier protein + fa12coa,Anteiso-C17:0 CoA Anteisoheptadecanoyl-CoA  (cytoplasm)
   Genes: DSM2777_RS14720 or DSM2777_RS12365
   MetaNetX MNXR53361

2. 2-methylbutanoyl-CoA[acyl-carrier-protein] transferase, EC 2.3.1.180
   2-methylbutanoyl-CoA(4-) + acyl carrier protein <=> 2-methylbutanoyl-ACP,2-methylbutyryl-ACP + Coenzyme A  (cytoplasm)
   Genes: DSM2777_RS12365 or DSM2777_RS14720
   MetaNetX MNXR53357

3. 12-methyl-tetra-decanoyl-ACP[acyl-carrier-protein] transferase, EC 2.3.1.180
   12-methyl-tetra-decanoyl-ACP + Coenzyme A <=> acyl carrier protein + fa4coa,Anteiso-C15:0 CoA Anteisopentadecanoyl-CoA  (cytoplasm)
   Genes: DSM2777_RS14720 or DSM2777_RS12365
   MetaNetX MNXR53360

4. 2-methylpropionyl-CoA[acyl-carrier-protein] transferase, EC 2.3.1.180
   acyl carrier protein + isobutyryl-CoA(4-) <=> 2-methylpropionyl-ACP,isobutyryl-ACP + Coenzyme A  (cytoplasm)
   Genes: DSM2777_RS14720 or DSM2777_RS12365
   MetaNetX MNXR53359

5. 14-methyl-pentadecanoyl-ACP[acyl-carrier-protein] transferase, EC 2.3.1.180
   14-methyl-pentadecanoyl-ACP + Coenzyme A <=> acyl carrier protein + fa6coa,Iso-C16:0 CoA Isohexadecanoyl-CoA  (cytoplasm)
   Genes: DSM2777_RS12365 or DSM2777_RS14720
   MetaNetX MNXR53365

6. 15-methyl-hexa-decanoyl-ACP[acyl-carrier-protein] transferase, EC 2.3.1.180
   15-methyl-hexa-decanoyl-ACP + Coenzyme A <=> acyl carrier protein + fa11coa, Iso-C17:0 CoA Isoheptadecanoyl-CoA  (cytoplasm)
   Genes: DSM2777_RS14720 or DSM2777_RS12365
   MetaNetX MNXR53363

7. 13-methyl-tetra-decanoyl-ACP[acyl-carrier-protein] transferase, EC 2.3.1.180
   13-methyl-tetra-decanoyl-ACP + Coenzyme A <=> acyl carrier protein + fa3coa,Iso-C15:0 CoA Isopentadecanoyl-CoA  (cytoplasm)
   Genes: DSM2777_RS14720 or DSM2777_RS12365
   MetaNetX MNXR53362

8. 12-methyl-tridecanoyl-ACP[acyl-carrier-protein] transferase, EC 2.3.1.180
   12-methyl-tridecanoyl-ACP + Coenzyme A <=> acyl carrier protein + fa1coa,Iso-C14:0 CoA Isotetradecanoyl-CoA  (cytoplasm)
   Genes: DSM2777_RS14720 or DSM2777_RS12365
   MetaNetX MNXR53364

9. 3-methylbutanoyl-CoA[acyl-carrier-protein] transferase, EC 2.3.1.180
   acyl carrier protein + Isovaleryl-CoA <=> 3-methylbutanoyl-ACP,isovaleryl-ACP + Coenzyme A  (cytoplasm)
   Genes: DSM2777_RS14720 or DSM2777_RS12365
   MetaNetX MNXR53358

10. hexadecanoyl-ACP[acyl-carrier-protein] transferase, EC 2.3.1.180
   Coenzyme A + Palmitoyl-ACP (n-C16:0ACP) <=> acyl carrier protein + Palmitoyl-CoA (n-C16:0CoA)  (cytoplasm)
   Genes: DSM2777_RS14720 or DSM2777_RS12365
   MetaNetX MNXR78083

11. stearyl-ACP[acyl-carrier-protein] transferase, EC 2.3.1.180
   Coenzyme A + Octadecanoyl-ACP (n-C18:0ACP) <=> acyl carrier protein + Stearoyl-CoA (n-C18:0CoA)  (cytoplasm)
   Genes: DSM2777_RS12365 or DSM2777_RS14720
   MetaNetX MNXR53368

12. tetradecanoyl-ACP[acyl-carrier-protein] transferase, EC 2.3.1.180
   Coenzyme A + Myristoyl-ACP (n-C14:0ACP) <=> acyl carrier protein + Tetradecanoyl-CoA (n-C14:0CoA)  (cytoplasm)
   Genes: DSM2777_RS12365 or DSM2777_RS14720
   MetaNetX MNXR53366

13. myristoyl-1-acylglycerol-3-phosphate O-acyltransferase, EC 2.3.1.51
   1-tetradecanoyl-sn-glycerol 3-phosphate + Tetradecanoyl-CoA (n-C14:0CoA) => Coenzyme A + 1,2-ditetradecanoyl-sn-glycerol 3-phosphate  (cytoplasm)
   Genes: DSM2777_RS01570
   MetaNetX MNXR94333

14. CDP-diacylglycerol synthetase (n-C14:0), EC 2.7.7.41
   CTP + proton + 1,2-ditetradecanoyl-sn-glycerol 3-phosphate => CDP-1,2-ditetradecanoylglycerol + Diphosphate  (cytoplasm)
   Genes: DSM2777_RS07805
   MetaNetX MNXR82152

15. CDP-Diacylglycerol pyrophostatase (n-C14:0), EC 3.6.1.26
   CDP-1,2-ditetradecanoylglycerol + Water => CMP + 2 proton + 1,2-ditetradecanoyl-sn-glycerol 3-phosphate  (cytoplasm)
   Genes: DSM2777_RS19455 or DSM2777_RS04290
   MetaNetX MNXR81884

16. Phosphatidylglycerol synthase (n-C14:0), EC 2.7.8.5
   CDP-1,2-ditetradecanoylglycerol + Glycerol 3-phosphate => CMP + proton + Phosphatidylglycerophosphate (ditetradecanoyl, n-C14:0)  (cytoplasm)
   Genes: DSM2777_RS08860
   MetaNetX MNXR69693

17. phosphatidylglycerol phosphate phosphatase (n-C14:0), EC 3.1.3.27
   Water + Phosphatidylglycerophosphate (ditetradecanoyl, n-C14:0) => Phosphatidylglycerol (ditetradecanoyl, n-C14:0) + hydrogenphosphate  (cytoplasm)
   Genes: DSM2777_RS19835
   MetaNetX MNXR94243

18. myristoyl-cardiolipin synthase, EC 2.7.8.-
   2 Phosphatidylglycerol (ditetradecanoyl, n-C14:0) <=> cardiolipin (tetratetradecanoyl, n-C14:0) + Glycerol  (cytoplasm)
   Genes: DSM2777_RS18585 or DSM2777_RS10455 or DSM2777_RS15505
   MetaNetX MNXR94338

19. palmitoyl-cardiolipin synthase, EC 2.7.8.-
   2 Phosphatidylglycerol (dihexadecanoyl, n-C16:0) <=> cardiolipin (tetrahexadecanoyl, n-C16:0) + Glycerol  (cytoplasm)
   Genes: DSM2777_RS15505 or DSM2777_RS18585 or DSM2777_RS10455
   MetaNetX MNXR80553

20. stearoyl-cardiolipin synthase, EC 2.7.8.-
   2 Phosphatidylglycerol (dioctadecanoyl, n-C18:0) <=> cardiolipin (tetraoctadecanoyl, n-C18:0) + Glycerol  (cytoplasm)
   Genes: DSM2777_RS10455 or DSM2777_RS18585 or DSM2777_RS15505
   MetaNetX MNXR80555

21. anteisopentadecanoyl-cardiolipin synthase, EC 2.7.8.-
   2 Phosphatidylglycerol (12-methyl-tetradecanoyl, anteiso-C15) <=> cardiolipin (12-methyl-tetradecanoyl, anteiso-C15) + Glycerol  (cytoplasm)
   Genes: DSM2777_RS15505 or DSM2777_RS10455 or DSM2777_RS18585
   MetaNetX MNXR80560

22. anteisoheptadecanoyl-cardiolipin synthase, EC 2.7.8.-
   2 Phosphatidylglycerol (14-methyl-hexadecanoyl, anteiso-C17) <=> cardiolipin (14-methyl-hexadecanoyl, anteiso-C17) + Glycerol  (cytoplasm)
   Genes: DSM2777_RS18585 or DSM2777_RS10455 or DSM2777_RS15505
   MetaNetX MNXR80557

23. isotetradecanoyl-cardiolipin synthase, EC 2.7.8.-
   2 Phosphatidylglycerol (12-methyltridecanoyl, iso-C14) <=> cardiolipin (12-methyl-tridecanoyl, iso-C14) + Glycerol  (cytoplasm)
   Genes: DSM2777_RS10455 or DSM2777_RS18585 or DSM2777_RS15505
   MetaNetX MNXR80558

24. isopentadecanoyl-cardiolipin synthase, EC 2.7.8.-
   2 Phosphatidylglycerol (13-methyltetradecanoyl, iso-C15) <=> cardiolipin (13-methyl-tetradecanoyl, iso-C15) + Glycerol  (cytoplasm)
   Genes: DSM2777_RS10455 or DSM2777_RS18585 or DSM2777_RS15505
   MetaNetX MNXR80559

25. isohexadecanoyl-cardiolipin synthase, EC 2.7.8.-
   2 Phosphatidylglycerol (14-methylpentadecanoyl, iso-C16) <=> cardiolipin (14-methyl-pentadecanoyl, iso-C16) + Glycerol  (cytoplasm)
   Genes: DSM2777_RS18585 or DSM2777_RS10455 or DSM2777_RS15505
   MetaNetX MNXR80561

26. isoheptadecanoyl-cardiolipin synthase, EC 2.7.8.-
   2 Phosphatidylglycerol (15-methyl-hexadecanoyl, iso-C17) <=> cardiolipin (15-methyl-hexadecanoyl, iso-C17) + Glycerol  (cytoplasm)
   Genes: DSM2777_RS15505 or DSM2777_RS18585 or DSM2777_RS10455
   MetaNetX MNXR80556

27. Glycerol dehydrogenase, EC 1.1.1.6
   Glycerol + Nicotinamide adenine dinucleotide => glycerone + proton + Nicotinamide adenine dinucleotide - reduced  (cytoplasm)
   Genes: DSM2777_RS23365
   MetaNetX MNXR69172

28. Glycerol Kinase, EC 2.7.1.30
   ATP + Glycerol => ADP + Glycerol 3-phosphate + proton  (cytoplasm)
   Genes: DSM2777_RS03355
   Rhea 21647; KEGG R00847; MetaNetX MNXR100348

29. glycerol-3-phosphate acyltransferase (C12:0), EC 2.3.1.15
   Dodecanoyl-ACP (n-C12:0ACP) + Glycerol 3-phosphate => 1-acyl-sn-glycerol 3-phosphate(2-) + acyl carrier protein  (cytoplasm)
   Genes: DSM2777_RS01470 or (DSM2777_RS14710 and DSM2777_RS22260)
   MetaNetX MNXR55513

30. 1-tetradecanoyl-sn-glycerol 3-phosphate O-acyltransferase (n-C12:0), EC 2.3.1.51
   1-acyl-sn-glycerol 3-phosphate(2-) + Dodecanoyl-ACP (n-C12:0ACP) => acyl carrier protein + 1,2-didodecanoyl-sn-glycerol 3-phosphate  (cytoplasm)
   Genes: DSM2777_RS01570
   MetaNetX MNXR68311

31. CDP-diacylglycerol synthetase (n-C12:0), EC 2.7.7.41
   CTP + proton + 1,2-didodecanoyl-sn-glycerol 3-phosphate => CDP-1,2-didodecanoylglycerol + Diphosphate  (cytoplasm)
   Genes: DSM2777_RS07805
   MetaNetX MNXR68647

32. CDP-Diacylglycerol pyrophostatase (n-C12:0), EC 3.6.1.26
   CDP-1,2-didodecanoylglycerol + Water => CMP + 2 proton + 1,2-didodecanoyl-sn-glycerol 3-phosphate  (cytoplasm)
   Genes: DSM2777_RS19455 or DSM2777_RS04290
   MetaNetX MNXR68488

33. Phosphatidylglycerol synthase (n-C12:0), EC 2.7.8.5
   CDP-1,2-didodecanoylglycerol + Glycerol 3-phosphate => CMP + proton + Phosphatidylglycerophosphate (didodecanoyl, n-C12:0)  (cytoplasm)
   Genes: DSM2777_RS08860
   MetaNetX MNXR69692

34. phosphatidylglycerol phosphate phosphatase (n-C14:0), EC 3.1.3.27
   Water + Phosphatidylglycerophosphate (didodecanoyl, n-C12:0) => Phosphatidylglycerol (didodecanoyl, n-C12:0) + hydrogenphosphate  (cytoplasm)
   Genes: DSM2777_RS19835
   MetaNetX MNXR69680

35. Phosphatidylserine syntase (n-C12:0), EC 2.7.8.8
   CDP-1,2-didodecanoylglycerol + L-serine => CMP + proton + phosphatidylserine (didodecanoyl, n-C12:0)  (cytoplasm)
   Genes: DSM2777_RS06775
   MetaNetX MNXR69812

36. Phosphatidylserine decarboxylase (n-C12:0), EC 4.1.1.65
   proton + phosphatidylserine (didodecanoyl, n-C12:0) => Carbon dioxide + phosphatidylethanolamine (didodecanoyl, n-C12:0)  (cytoplasm)
   Genes: DSM2777_RS23200
   MetaNetX MNXR84034

37. Lysophospholipase L1 (2-acylglycerophosphotidate, n-C12:0), EC 3.1.1.5
   1-acyl-sn-glycerol 3-phosphate(2-) + Water => laurate + Glycerol 3-phosphate + proton  (cytoplasm)
   Genes: DSM2777_RS04445
   MetaNetX MNXR3269

38. glycerol-3-phosphate acyltransferase (C14:0), EC 2.3.1.15
   Glycerol 3-phosphate + Myristoyl-ACP (n-C14:0ACP) => 1-tetradecanoyl-sn-glycerol 3-phosphate + acyl carrier protein  (cytoplasm)
   Genes: DSM2777_RS01470 or (DSM2777_RS14710 and DSM2777_RS22260)
   MetaNetX MNXR69065

39. 1-tetradecanoyl-sn-glycerol 3-phosphate O-acyltransferase (n-C14:0), EC 2.3.1.51
   1-tetradecanoyl-sn-glycerol 3-phosphate + Myristoyl-ACP (n-C14:0ACP) => acyl carrier protein + 1,2-ditetradecanoyl-sn-glycerol 3-phosphate  (cytoplasm)
   Genes: DSM2777_RS01570
   MetaNetX MNXR81582

40. Lysophospholipase L1 (2-acylglycerophosphotidate, n-C14:0), EC 3.1.1.5
   1-tetradecanoyl-sn-glycerol 3-phosphate + Water => Glycerol 3-phosphate + proton + tetradecanoate (n-C14:0)  (cytoplasm)
   Genes: DSM2777_RS04445
   MetaNetX MNXR3270

41. glycerol-3-phosphate acyltransferase (C14:1), EC 2.3.1.15
   Glycerol 3-phosphate + cis-tetradec-7-enoyl-[acyl-carrier protein] (n-C14:1) => 1-tetradec-7-enoyl-sn-glycerol 3-phosphate + acyl carrier protein  (cytoplasm)
   Genes: DSM2777_RS01470 or (DSM2777_RS14710 and DSM2777_RS22260)
   MetaNetX MNXR69066

42. 1-tetradec-7-enoyl-sn-glycerol 3-phosphate O-acyltransferase (n-C14:1), EC 2.3.1.51
   1-tetradec-7-enoyl-sn-glycerol 3-phosphate + cis-tetradec-7-enoyl-[acyl-carrier protein] (n-C14:1) => acyl carrier protein + 1,2-ditetradec-7-enoyl-sn-glycerol 3-phosphate  (cytoplasm)
   Genes: DSM2777_RS01570
   MetaNetX MNXR68313

43. CDP-diacylglycerol synthetase (n-C14:1), EC 2.7.7.41
   CTP + proton + 1,2-ditetradec-7-enoyl-sn-glycerol 3-phosphate => CDP-1,2-ditetradec-7-enoylglycerol + Diphosphate  (cytoplasm)
   Genes: DSM2777_RS07805
   MetaNetX MNXR68649

44. CDP-Diacylglycerol pyrophostatase (n-C14:1), EC 3.6.1.26
   CDP-1,2-ditetradec-7-enoylglycerol + Water => CMP + 2 proton + 1,2-ditetradec-7-enoyl-sn-glycerol 3-phosphate  (cytoplasm)
   Genes: DSM2777_RS19455 or DSM2777_RS04290
   MetaNetX MNXR68490

45. Phosphatidylglycerol synthase (n-C14:1), EC 2.7.8.5
   CDP-1,2-ditetradec-7-enoylglycerol + Glycerol 3-phosphate => CMP + proton + Phosphatidylglycerophosphate (ditetradec-7-enoyl, n-C14:1)  (cytoplasm)
   Genes: DSM2777_RS08860
   MetaNetX MNXR69694

46. phosphatidylglycerol phosphate phosphatase (n-C14:1), EC 3.1.3.27
   Water + Phosphatidylglycerophosphate (ditetradec-7-enoyl, n-C14:1) => Phosphatidylglycerol (ditetradec-7-enoyl, n-C14:1) + hydrogenphosphate  (cytoplasm)
   Genes: DSM2777_RS19835
   MetaNetX MNXR94244

47. Phosphatidylserine syntase (n-C14:1), EC 2.7.8.8
   CDP-1,2-ditetradec-7-enoylglycerol + L-serine => CMP + proton + phosphatidylserine (ditetradec-7-enoyl, n-C14:1)  (cytoplasm)
   Genes: DSM2777_RS06775
   MetaNetX MNXR69814

48. Phosphatidylserine decarboxylase (n-C14:1), EC 4.1.1.65
   proton + phosphatidylserine (ditetradec-7-enoyl, n-C14:1) => Carbon dioxide + phosphatidylethanolamine (ditetradec-7-enoyl, n-C14:1)  (cytoplasm)
   Genes: DSM2777_RS23200
   MetaNetX MNXR94266

49. Lysophospholipase L1 (2-acylglycerophosphotidate, n-C14:1), EC 3.1.1.5
   1-tetradec-7-enoyl-sn-glycerol 3-phosphate + Water => Glycerol 3-phosphate + proton + tetradecenoate (n-C14:1)  (cytoplasm)
   Genes: DSM2777_RS04445
   MetaNetX MNXR69333

50. glycerol-3-phosphate acyltransferase (C16:0), EC 2.3.1.15
   Glycerol 3-phosphate + Palmitoyl-ACP (n-C16:0ACP) => 1-hexadecanoyl-sn-glycerol 3-phosphate + acyl carrier protein  (cytoplasm)
   Genes: DSM2777_RS01470 or (DSM2777_RS22260 and DSM2777_RS14710)
   MetaNetX MNXR69067

51. palmitoyl-1-acylglycerol-3-phosphate O-acyltransferase, EC 2.3.1.51
   1-hexadecanoyl-sn-glycerol 3-phosphate + Palmitoyl-CoA (n-C16:0CoA) => Coenzyme A + 1,2-dihexadecanoyl-sn-glycerol 3-phosphate  (cytoplasm)
   Genes: DSM2777_RS01570
   MetaNetX MNXR94332

52. CDP-diacylglycerol synthetase (n-C16:0), EC 2.7.7.41
   CTP + proton + 1,2-dihexadecanoyl-sn-glycerol 3-phosphate => CDP-1,2-dihexadecanoylglycerol + Diphosphate  (cytoplasm)
   Genes: DSM2777_RS07805
   MetaNetX MNXR82153

53. CDP-Diacylglycerol pyrophostatase (n-C16:0), EC 3.6.1.26
   CDP-1,2-dihexadecanoylglycerol + Water => CMP + 2 proton + 1,2-dihexadecanoyl-sn-glycerol 3-phosphate  (cytoplasm)
   Genes: DSM2777_RS19455 or DSM2777_RS04290
   MetaNetX MNXR81885

54. Phosphatidylglycerol synthase (n-C16:0), EC 2.7.8.5
   CDP-1,2-dihexadecanoylglycerol + Glycerol 3-phosphate => CMP + proton + Phosphatidylglycerophosphate (dihexadecanoyl, n-C16:0)  (cytoplasm)
   Genes: DSM2777_RS08860
   MetaNetX MNXR69695

55. phosphatidylglycerol phosphate phosphatase (n-C16:0), EC 3.1.3.27
   Water + Phosphatidylglycerophosphate (dihexadecanoyl, n-C16:0) => Phosphatidylglycerol (dihexadecanoyl, n-C16:0) + hydrogenphosphate  (cytoplasm)
   Genes: DSM2777_RS19835
   MetaNetX MNXR69683

56. Phosphatidylserine syntase (n-C16:0), EC 2.7.8.8
   CDP-1,2-dihexadecanoylglycerol + L-serine => CMP + proton + phosphatidylserine (dihexadecanoyl, n-C16:0)  (cytoplasm)
   Genes: DSM2777_RS06775
   MetaNetX MNXR69815

57. Phosphatidylserine decarboxylase (n-C16:0), EC 4.1.1.65
   proton + phosphatidylserine (dihexadecanoyl, n-C16:0) => Carbon dioxide + phosphatidylethanolamine (dihexadecanoyl, n-C16:0)  (cytoplasm)
   Genes: DSM2777_RS23200
   MetaNetX MNXR69804

58. 1-hexadecanoyl-sn-glycerol 3-phosphate O-acyltransferase (n-C16:0), EC 2.3.1.51
   1-hexadecanoyl-sn-glycerol 3-phosphate + Palmitoyl-ACP (n-C16:0ACP) => acyl carrier protein + 1,2-dihexadecanoyl-sn-glycerol 3-phosphate  (cytoplasm)
   Genes: DSM2777_RS01570
   MetaNetX MNXR81583

59. Lysophospholipase L1 (2-acylglycerophosphotidate, n-C16:0), EC 3.1.1.5
   1-hexadecanoyl-sn-glycerol 3-phosphate + Water => Glycerol 3-phosphate + proton + Hexadecanoate (n-C16:0)  (cytoplasm)
   Genes: DSM2777_RS04445
   MetaNetX MNXR69334

60. glycerol-3-phosphate acyltransferase (C16:1), EC 2.3.1.15
   Glycerol 3-phosphate + cis-hexadec-9-enoyl-[acyl-carrier protein] (n-C16:1) => 1-hexadec-9-enoyl-sn-glycerol 3-phosphate + acyl carrier protein  (cytoplasm)
   Genes: DSM2777_RS01470 or (DSM2777_RS22260 and DSM2777_RS14710)
   MetaNetX MNXR82925

61. 1-hexadec-7-enoyl-sn-glycerol 3-phosphate O-acyltransferase (n-C16:1), EC 2.3.1.51
   1-hexadec-9-enoyl-sn-glycerol 3-phosphate + cis-hexadec-9-enoyl-[acyl-carrier protein] (n-C16:1) => acyl carrier protein + 1,2-dihexadec-9-enoyl-sn-glycerol 3-phosphate  (cytoplasm)
   Genes: DSM2777_RS01570
   MetaNetX MNXR81585

62. CDP-diacylglycerol synthetase (n-C16:1), EC 2.7.7.41
   CTP + proton + 1,2-dihexadec-9-enoyl-sn-glycerol 3-phosphate => CDP-1,2-dihexadec-9-enoylglycerol + Diphosphate  (cytoplasm)
   Genes: DSM2777_RS07805
   MetaNetX MNXR68652

63. CDP-Diacylglycerol pyrophostatase (n-C16:1), EC 3.6.1.26
   CDP-1,2-dihexadec-9-enoylglycerol + Water => CMP + 2 proton + 1,2-dihexadec-9-enoyl-sn-glycerol 3-phosphate  (cytoplasm)
   Genes: DSM2777_RS04290 or DSM2777_RS19455
   MetaNetX MNXR68493

64. Phosphatidylglycerol synthase (n-C16:1), EC 2.7.8.5
   CDP-1,2-dihexadec-9-enoylglycerol + Glycerol 3-phosphate => CMP + proton + Phosphatidylglycerophosphate (dihexadec-9-enoyl, n-C16:1)  (cytoplasm)
   Genes: DSM2777_RS08860
   MetaNetX MNXR69697

65. phosphatidylglycerol phosphate phosphatase (n-C16:1), EC 3.1.3.27
   Water + Phosphatidylglycerophosphate (dihexadec-9-enoyl, n-C16:1) => Phosphatidylglycerol (dihexadec-9-enoyl, n-C16:1) + hydrogenphosphate  (cytoplasm)
   Genes: DSM2777_RS19835
   MetaNetX MNXR69685

66. Phosphatidylserine syntase (n-C16:1), EC 2.7.8.8
   CDP-1,2-dihexadec-9-enoylglycerol + L-serine => CMP + proton + phosphatidylserine (dihexadec-9-enoyl, n-C16:1)  (cytoplasm)
   Genes: DSM2777_RS06775
   MetaNetX MNXR69816

67. Phosphatidylserine decarboxylase (n-C16:1), EC 4.1.1.65
   proton + phosphatidylserine (dihexadec-9-enoyl, n-C16:1) => Carbon dioxide + phosphatidylethanolamine (dihexadec-9enoyl, n-C16:1)  (cytoplasm)
   Genes: DSM2777_RS23200
   MetaNetX MNXR84036

68. Lysophospholipase L1 (2-acylglycerophosphotidate, n-C16:1), EC 3.1.1.5
   1-hexadec-9-enoyl-sn-glycerol 3-phosphate + Water => Glycerol 3-phosphate + proton + Hexadecenoate (n-C16:1)  (cytoplasm)
   Genes: DSM2777_RS04445
   MetaNetX MNXR80380

69. glycerol-3-phosphate acyltransferase (C18:0), EC 2.3.1.15
   Glycerol 3-phosphate + Octadecanoyl-ACP (n-C18:0ACP) => 1-octadecanoyl-sn-glycerol 3-phosphate + acyl carrier protein  (cytoplasm)
   Genes: DSM2777_RS01470 or (DSM2777_RS14710 and DSM2777_RS22260)
   MetaNetX MNXR82926

70. stearoyl-1-acylglycerol-3-phosphate O-acyltransferase, EC 2.3.1.51
   1-octadecanoyl-sn-glycerol 3-phosphate + Stearoyl-CoA (n-C18:0CoA) => Coenzyme A + 1,2-dioctadecanoyl-sn-glycerol 3-phosphate  (cytoplasm)
   Genes: DSM2777_RS01570
   MetaNetX MNXR94334

71. CDP-diacylglycerol synthetase (n-C18:0), EC 2.7.7.41
   CTP + proton + 1,2-dioctadecanoyl-sn-glycerol 3-phosphate => CDP-1,2-dioctadecanoylglycerol + Diphosphate  (cytoplasm)
   Genes: DSM2777_RS07805
   MetaNetX MNXR82154

72. CDP-Diacylglycerol pyrophostatase (n-C18:0), EC 3.6.1.26
   CDP-1,2-dioctadecanoylglycerol + Water => CMP + 2 proton + 1,2-dioctadecanoyl-sn-glycerol 3-phosphate  (cytoplasm)
   Genes: DSM2777_RS04290 or DSM2777_RS19455
   MetaNetX MNXR81886

73. Phosphatidylglycerol synthase (n-C18:0), EC 2.7.8.5
   CDP-1,2-dioctadecanoylglycerol + Glycerol 3-phosphate => CMP + proton + Phosphatidylglycerophosphate (dioctadecanoyl, n-C18:0)  (cytoplasm)
   Genes: DSM2777_RS08860
   MetaNetX MNXR69698

74. phosphatidylglycerol phosphate phosphatase (n-C18:0), EC 3.1.3.27
   Water + Phosphatidylglycerophosphate (dioctadecanoyl, n-C18:0) => Phosphatidylglycerol (dioctadecanoyl, n-C18:0) + hydrogenphosphate  (cytoplasm)
   Genes: DSM2777_RS19835
   MetaNetX MNXR69686

75. Phosphatidylserine syntase (n-C18:0), EC 2.7.8.8
   CDP-1,2-dioctadecanoylglycerol + L-serine => CMP + proton + phosphatidylserine (dioctadecanoyl, n-C18:0)  (cytoplasm)
   Genes: DSM2777_RS06775
   MetaNetX MNXR69817

76. Phosphatidylserine decarboxylase (n-C18:0), EC 4.1.1.65
   proton + phosphatidylserine (dioctadecanoyl, n-C18:0) => Carbon dioxide + phosphatidylethanolamine (dioctadecanoyl, n-C18:0)  (cytoplasm)
   Genes: DSM2777_RS23200
   MetaNetX MNXR69806

77. 1-octadecanoyl-sn-glycerol 3-phosphate O-acyltransferase (n-C18:0), EC 2.3.1.51
   1-octadecanoyl-sn-glycerol 3-phosphate + Octadecanoyl-ACP (n-C18:0ACP) => acyl carrier protein + 1,2-dioctadecanoyl-sn-glycerol 3-phosphate  (cytoplasm)
   Genes: DSM2777_RS01570
   MetaNetX MNXR81586

78. Lysophospholipase L1 (2-acylglycerophosphotidate, n-C18:0), EC 3.1.1.5
   1-octadecanoyl-sn-glycerol 3-phosphate + Water => Glycerol 3-phosphate + proton + octadecanoate (n-C18:0)  (cytoplasm)
   Genes: DSM2777_RS04445
   MetaNetX MNXR69336

79. glycerol-3-phosphate acyltransferase (C18:1), EC 2.3.1.15
   Glycerol 3-phosphate + cis-octadec-11-enoyl-[acyl-carrier protein] (n-C18:1) => 1-octadec-11-enoyl-sn-glycerol 3-phosphate + acyl carrier protein  (cytoplasm)
   Genes: DSM2777_RS01470 or (DSM2777_RS14710 and DSM2777_RS22260)
   MetaNetX MNXR82928

80. 1-octadec-7-enoyl-sn-glycerol 3-phosphate O-acyltransferase (n-C18:1), EC 2.3.1.51
   1-octadec-11-enoyl-sn-glycerol 3-phosphate + cis-octadec-11-enoyl-[acyl-carrier protein] (n-C18:1) => acyl carrier protein + 1,2-dioctadec-11-enoyl-sn-glycerol 3-phosphate  (cytoplasm)
   Genes: DSM2777_RS01570
   MetaNetX MNXR81588

81. CDP-diacylglycerol synthetase (n-C18:1), EC 2.7.7.41
   CTP + proton + 1,2-dioctadec-11-enoyl-sn-glycerol 3-phosphate => CDP-1,2-dioctadec-11-enoylglycerol + Diphosphate  (cytoplasm)
   Genes: DSM2777_RS07805
   MetaNetX MNXR68654

82. CDP-Diacylglycerol pyrophostatase (n-C18:1), EC 3.6.1.26
   CDP-1,2-dioctadec-11-enoylglycerol + Water => CMP + 2 proton + 1,2-dioctadec-11-enoyl-sn-glycerol 3-phosphate  (cytoplasm)
   Genes: DSM2777_RS19455 or DSM2777_RS04290
   MetaNetX MNXR68495

83. Phosphatidylglycerol synthase (n-C18:1), EC 2.7.8.5
   CDP-1,2-dioctadec-11-enoylglycerol + Glycerol 3-phosphate => CMP + proton + Phosphatidylglycerophosphate (dioctadec-11-enoyl, n-C18:1)  (cytoplasm)
   Genes: DSM2777_RS08860
   MetaNetX MNXR69699

84. phosphatidylglycerol phosphate phosphatase (n-C18:1), EC 3.1.3.27
   Water + Phosphatidylglycerophosphate (dioctadec-11-enoyl, n-C18:1) => Phosphatidylglycerol (dioctadec-11-enoyl, n-C18:1) + hydrogenphosphate  (cytoplasm)
   Genes: DSM2777_RS19835
   MetaNetX MNXR69687

85. Phosphatidylserine syntase (n-C18:1), EC 2.7.8.8
   CDP-1,2-dioctadec-11-enoylglycerol + L-serine => CMP + proton + phosphatidylserine (dioctadec-11-enoyl, n-C18:1)  (cytoplasm)
   Genes: DSM2777_RS06775
   MetaNetX MNXR69818

86. Phosphatidylserine decarboxylase (n-C18:1), EC 4.1.1.65
   proton + phosphatidylserine (dioctadec-11-enoyl, n-C18:1) => Carbon dioxide + phosphatidylethanolamine (dioctadec-11-enoyl, n-C18:1)  (cytoplasm)
   Genes: DSM2777_RS23200
   MetaNetX MNXR69807

87. Lysophospholipase L1 (2-acylglycerophosphotidate, n-C18:1), EC 3.1.1.5
   1-octadec-11-enoyl-sn-glycerol 3-phosphate + Water => Glycerol 3-phosphate + proton + octadecenoate (n-C18:1)  (cytoplasm)
   Genes: DSM2777_RS04445
   MetaNetX MNXR69337

88. anteisopentadecanoyl-glycerol-3-phosphate O-acyltransferase, EC 2.3.1.15
   fa4coa,Anteiso-C15:0 CoA Anteisopentadecanoyl-CoA + Glycerol 3-phosphate + proton => 1-anteisopentadecanoyl-sn-glycerol 3-phosphate (12-methyl-tetradecanoyl, anteiso-C15) + Coenzyme A  (cytoplasm)
   Genes: DSM2777_RS01470 or (DSM2777_RS22260 and DSM2777_RS14710)
   MetaNetX MNXR28666

89. anteisopentadecanoyl-1-acylglycerol-3-phosphate O-acyltransferase, EC 2.3.1.51
   1-anteisopentadecanoyl-sn-glycerol 3-phosphate (12-methyl-tetradecanoyl, anteiso-C15) + fa4coa,Anteiso-C15:0 CoA Anteisopentadecanoyl-CoA => Coenzyme A + proton + 1,2-dianteisopentadecanoyl-sn-glycerol 3-phosphate (12-methyl-tetradecanoyl, anteiso-C15)  (cytoplasm)
   Genes: DSM2777_RS01570
   MetaNetX MNXR28675

90. anteisopentadecanoyl-phosphatidate cytidylyltransferase, EC 2.7.7.41
   CTP + proton + 1,2-dianteisopentadecanoyl-sn-glycerol 3-phosphate (12-methyl-tetradecanoyl, anteiso-C15) => CDP-1,2-dianteisopentadecanoylglycerol (12-methyl-tetradecanoyl, anteiso-C15) + Diphosphate  (cytoplasm)
   Genes: DSM2777_RS07805
   MetaNetX MNXR80505

91. anteisopentadecanoyl-CDPdiacylglycerolsn-glycerol-3-phosphate 3-phosphatidyltransferase, EC 2.7.8.5
   CDP-1,2-dianteisopentadecanoylglycerol (12-methyl-tetradecanoyl, anteiso-C15) + Glycerol 3-phosphate => CMP + proton + Phosphatidylglycerophosphate (12-methyl-tetradecanoyl, anteiso-C15)  (cytoplasm)
   Genes: DSM2777_RS08860
   MetaNetX MNXR28720

92. anteisopentadecanoyl-Phosphatidylglycerophosphate phosphohydrolase, EC 3.1.3.27
   Water + Phosphatidylglycerophosphate (12-methyl-tetradecanoyl, anteiso-C15) => Phosphatidylglycerol (12-methyl-tetradecanoyl, anteiso-C15) + hydrogenphosphate  (cytoplasm)
   Genes: DSM2777_RS19835
   MetaNetX MNXR28726

93. anteisopentadecanoyl-CDPdiacylglycerol-serine O-phosphatidyltransferase, EC 2.7.8.8
   CDP-1,2-dianteisopentadecanoylglycerol (12-methyl-tetradecanoyl, anteiso-C15) + L-serine => CMP + proton + Phosphatidylserine (12-methyl-tetradecanoyl, anteiso-C15)  (cytoplasm)
   Genes: DSM2777_RS06775
   MetaNetX MNXR28687

94. anteisopentadecanoyl-phosphatidylserine decarboxylase, EC 4.1.1.65
   proton + Phosphatidylserine (12-methyl-tetradecanoyl, anteiso-C15) => Carbon dioxide + Phosphatidylethanolamine (12-methyl-tetradecanoyl, anteiso-C15)  (cytoplasm)
   Genes: DSM2777_RS23200
   MetaNetX MNXR28693

95. anteisoheptadecanoyl-glycerol-3-phosphate O-acyltransferase, EC 2.3.1.15
   fa12coa,Anteiso-C17:0 CoA Anteisoheptadecanoyl-CoA + Glycerol 3-phosphate => 1-anteisoheptadecanoyl-sn-glycerol 3-phosphate (14-methyl-hexadecanoyl, anteiso-C17) + Coenzyme A  (cytoplasm)
   Genes: DSM2777_RS01470 or (DSM2777_RS14710 and DSM2777_RS22260)
   MetaNetX MNXR28663

96. anteisoheptadecanoyl-1-acylglycerol-3-phosphate O-acyltransferase, EC 2.3.1.51
   1-anteisoheptadecanoyl-sn-glycerol 3-phosphate (14-methyl-hexadecanoyl, anteiso-C17) + fa12coa,Anteiso-C17:0 CoA Anteisoheptadecanoyl-CoA => Coenzyme A + 1,2-dianteisoheptadecanoyl-sn-glycerol 3-phosphate (14-methyl-hexadecanoyl, anteiso-C17)  (cytoplasm)
   Genes: DSM2777_RS01570
   MetaNetX MNXR28671

97. anteisoheptadecanoyl-phosphatidate cytidylyltransferase, EC 2.7.7.41
   CTP + proton + 1,2-dianteisoheptadecanoyl-sn-glycerol 3-phosphate (14-methyl-hexadecanoyl, anteiso-C17) => CDP-1,2-dianteisoheptadecanoylglycerol (14-methyl-hexadecanoyl, anteiso-C17) + Diphosphate  (cytoplasm)
   Genes: DSM2777_RS07805
   MetaNetX MNXR80502

Subsystem: Glycerophospholipid metabolism